Regulation of Expression and Function of Type I Classical Cadherins

Organism: Mus musculus
Source: Reactome R-MMU-9764274; GO: regulation of cell-cell adhesion mediated by cadherin (GO:2000047)

Inferred computationally, by protein orthology, from the curated human pathway; names of forms and residue numbers follow that pathway's proteins.

Evidence (PubMed): 28507022, 22555008, 28268172, 38045551, 25276428

Parent pathway: Regulation of Homotypic Cell-Cell Adhesion
Sub-pathways:
- Regulation of CDH1 Expression and Function

Genes (sub-pathways included) (133): Adrm1, Arhgap32, Banp, Canx, Cbll1, Cdh1, Csnk2a1, Csnk2a2, Csnk2b, Ctbp1, Ctbp2, Ctnna1, Ctnnb1, Ctnnd1, Ctsb, Ctsl, Ctss, Dad1, Ddost, Dnm2, Dnttip1, Eed, Eps15, Ezh2, Furin, Fyn, Ganab, H2ab1, H2ab2, H2ab3, H2ac1, H2ac10, H2ac11, H2ac12, H2ac13, H2ac15, H2ac20, H2ac22, H2ac23, H2ac4, H2ac6, H2ac7, H2ac8, H2aj, H2ax, H2az2, H2bc1, H2bc12, H2bc18, H2bc21, H2bc22, H2bc26, H2bc27, H2bc3, H2bc4, H2bc7, H2bc9, H3-3a, H3c1, H3c2, H4c1, Hdac1, Hdac2, Hist1h2ap, Hist2h2aa1, Jup, Kdm1a, Kmt5a, Mdm2, Mogs, Mtbp, Ost4, Ostc, Pcsk6, Pcsk7, Pip5k1c, Pomt1, Pomt2, Prkcsh, Psma1, Psma2, Psma3, Psma4, Psma5, Psma6, Psma7, Psmb1, Psmb2, Psmb3, Psmb4, Psmb5, Psmb6, Psmb7, Psmc1, Psmc2, Psmc3, Psmc4, Psmc5, Psmc6, Psmd1, Psmd11, Psmd12, Psmd13, Psmd14, Psmd2, Psmd3, Psmd6, Psmd7, Psmd8, Rack1, Rbbp4, Rbbp7, Rpn1, Rpn2, Rps27a, Sec11a, Sec11c, Smarca4, Spcs1, Spcs2, Spcs3, Src, Stt3a, Suz12, Tle1, Tmem258, Twist1, Uba52, Ubb, Ubc, Vcl, Zeb1, Zmym2